Phosphatidylglycerol biosynthesis in Aquabacterium commune

Class: Phospholipid metabolism. Proteins placed by automatic annotation (unreviewed entries).

Sub-pathway: phosphatidylglycerol from CDP-diacylglycerol
Step 2 of 2: phosphatidylglycerophosphatase (EC 3.1.3.27). Genes: EV672_10532 (A0A4R6RAB8)
  a 1,2-diacyl-sn-glycero-3-phospho-(1'-sn-glycero-3'-phosphate) + H2O = a 1,2-diacyl-sn-glycero-3-phospho-(1'-sn-glycerol) + phosphate [RHEA:33751]
